Organism: Lotus japonicus
Source: MapMan bin assignment (PLAZA 5.0)

Genes assigned to this bin (9):
Lj3g0026170, Lj4g0006736, Lj1g0009689, Lj6g0002887, Lj1g0011343, Lj3g0021436, Lj3g0027080, Lj4g0017718, Lj5g0001934

MapMan bin: Chromatin organisation > post-translational histone modification > PRC1 bifunctional histone ubiquitination and methylation reader complex > associated factors > methylation reader (Alfin)
Identifier: 12.3.6.2.2
Parent bin: Chromatin organisation > post-translational histone modification > PRC1 bifunctional histone ubiquitination and methylation reader complex > associated factors
